Organism: Lotus japonicus
Source: MapMan bin assignment (MapMan store resource 543)

Genes assigned to this bin (1):
- lotjagi6g1v0246200

MapMan bin: External stimuli response > salinity > SOS (Salt Overly Sensitive) signalling pathway > regulatory factor (SOS5)
Identifier: 26.6.1.4
Parent bin: External stimuli response > salinity > SOS (Salt Overly Sensitive) signalling pathway
